Organism: Salvia bowleyana
Source: MapMan bin assignment (PLAZA 5.0)

Genes assigned to this bin (1):
- SalBow6G6633

MapMan bin: Vesicle trafficking > post-Golgi trafficking > clathrin coated vesicle (CCV) machinery > AP-2 cargo adaptor complex > large subunit alpha (AP2A)
Identifier: 22.3.1.3.1
Parent bin: Vesicle trafficking > post-Golgi trafficking > clathrin coated vesicle (CCV) machinery > AP-2 cargo adaptor complex
